Organism: Actinidia chinensis
Source: MapMan bin assignment (PLAZA 5.0)

Synthase (2):
Actinidia25227, Actinidia32170

MapMan bin: Amino acid metabolism > biosynthesis > aspartate family > aspartate-derived amino acids > threonine
Identifier: 4.1.2.2.7
Parent bin: Amino acid metabolism > biosynthesis > aspartate family > aspartate-derived amino acids
Child terms with annotated genes: Amino acid metabolism > biosynthesis > aspartate family > aspartate-derived amino acids > threonine > threonine synthase (2)
